Nitrotoluene degradation - Escherichia albertii
KEGG pathway eal00633
Organism: Escherichia albertii (Prokaryotes > Bacteria > Enterobacteria > Escherichia)
Derived from the reference map by orthology, which does not show that the pathway is active here.
Only part of this genome's gene assignments is listed here.
Class: Metabolism > Xenobiotics biodegradation and metabolism

[Reactions]
Trinitrotoluene => 4-Hydroxylamino-2,6-dinitrotoluene. Trinitrotoluene + 2 NADPH + 2 H+ <=> 4-Hydroxylamino-2,6-dinitrotoluene + 2 NADP+ + H2O (R08014, EC 1.-.-.-). Catalysed by nitroreductase: nfsA (EAKF1_ch0622c); nitroreductase / dihydropteridine reductase: nfnB (EAKF1_ch0884); N-ethylmaleimide reductase: nemA (EAKF1_ch4401c).
2,4-Diamino-6-nitrotoluene <=> 2,4-Diamino-6-hydroxylaminotoluene (R08034, EC 1.12.99.6). Catalysed by hydrogenase large subunit: hyaB (EAKF1_ch0436c), hybC (EAKF1_ch2954); hydrogenase small subunit: hyaA (EAKF1_ch0437c), hybO (EAKF1_ch2951).
Trinitrotoluene => 4-Hydroxylamino-2,6-dinitrotoluene. Trinitrotoluene + 2 NADH + 2 H+ <=> 4-Hydroxylamino-2,6-dinitrotoluene + 2 NAD+ + H2O (R08017, EC 1.-.-.-). Catalysed by nitroreductase: nfsA; nitroreductase / dihydropteridine reductase: nfnB; N-ethylmaleimide reductase: nemA.
Trinitrotoluene => 2-Hydroxylamino-4,6-dinitrotoluene. Trinitrotoluene + 2 NADH + 2 H+ <=> 2-Hydroxylamino-4,6-dinitrotoluene + 2 NAD+ + H2O (R08042, EC 1.-.-.-). Catalysed by nitroreductase: nfsA; nitroreductase / dihydropteridine reductase: nfnB; N-ethylmaleimide reductase: nemA.
